A KEGG organism pathway
Organism: Marinomonas rhizomae (Prokaryotes > Bacteria > other Gammaproteobacteria > Marinomonas)
Genes are placed on KEGG's reference pathway by orthology. The organism may not use every step.
Only part of this genome's gene assignments is listed here.

## Reactions
- myo-Inositol <=> 2,4,6/3,5-Pentahydroxycyclohexanone. myo-Inositol + NAD+ <=> 2,4,6/3,5-Pentahydroxycyclohexanone + NADH + H+ (R01183, EC 1.1.1.18). Catalysed by myo-inositol 2-dehydrogenase / D-chiro-inositol 1-dehydrogenase: iolG (KDW99_13190).
- 2,4,6/3,5-Pentahydroxycyclohexanone <=> 3D-3,5/4-Trihydroxycyclohexane-1,2-dione. 2,4,6/3,5-Pentahydroxycyclohexanone <=> 3D-3,5/4-Trihydroxycyclohexane-1,2-dione + H2O (R02782, EC 4.2.1.44). Catalysed by inosose dehydratase: iolE (KDW99_13205).
- 2-Deoxy-5-keto-D-gluconic acid => 2-Deoxy-5-keto-D-gluconic acid 6-phosphate. 2-Deoxy-5-keto-D-gluconic acid + ATP <=> 2-Deoxy-5-keto-D-gluconic acid 6-phosphate + ADP (R05661, EC 2.7.1.92). Catalysed by 5-dehydro-2-deoxygluconokinase: iolC (KDW99_13215).
- 3-Oxopropanoate => Acetyl-CoA. 3-Oxopropanoate + CoA + NAD+ <=> Acetyl-CoA + CO2 + NADH + H+ (R00705, EC 1.2.1.18, 1.2.1.27). Catalysed by malonate-semialdehyde dehydrogenase (acetylating) / methylmalonate-semialdehyde dehydrogenase: KDW99_13200.
- 3-Oxopropanoate => Acetyl-CoA. 3-Oxopropanoate + CoA + NADP+ <=> Acetyl-CoA + CO2 + NADPH + H+ (R00706, EC 1.2.1.18). Catalysed by malonate-semialdehyde dehydrogenase (acetylating) / methylmalonate-semialdehyde dehydrogenase: KDW99_13200.
- Glycerone phosphate => D-Glyceraldehyde 3-phosphate. D-Glyceraldehyde 3-phosphate <=> Glycerone phosphate (R01015, EC 5.3.1.1). Catalysed by triosephosphate isomerase (TIM): tpiA (KDW99_16515).
- 1D-chiro-Inositol <=> 1-Keto-D-chiro-inositol. 1D-chiro-Inositol + NAD+ <=> 1-Keto-D-chiro-inositol + NADH + H+ (R09951, EC 1.1.1.369). Catalysed by myo-inositol 2-dehydrogenase / D-chiro-inositol 1-dehydrogenase: iolG.

Name of this pathway: Inositol phosphate metabolism - Marinomonas rhizomae
KEGG pathway mrhi00562
Class: Metabolism > Carbohydrate metabolism
